A KEGG organism pathway
Organism: Ornithinimicrobium pratense (Prokaryotes > Bacteria > Actinomycetota > Ornithinimicrobium)
Derived from the reference map by orthology, which does not show that the pathway is active here.

Genes:
* FY030_09180: tRNA-Ile [K14230]
* FY030_11010: tRNA-Met [K14230]
* FY030_12110: tRNA-Met [K14230]
* dnaK (FY030_01185): molecular chaperone DnaK [K04043]
* groL (FY030_10905): chaperonin GroEL [K04077; EC 5.6.1.7]
* groL (FY030_12635): chaperonin GroEL [K04077; EC 5.6.1.7]

The pathway described above: Integrated stress response (ISR) signaling pathway - Ornithinimicrobium pratense
KEGG pathway serw04156
Class: Cellular Processes > Cell growth and death
